One subsystem of EMBL GEMs Ilumatobacter coccineus YM16 304, a genome-scale metabolic model of Ilumatobacter coccineus YM16 304: 112 reactions and 65 genes.
The model file names no subsystems; reactions are grouped by the subsystem or pathway that their identifiers have in BiGG, VMH, KEGG or MetaCyc, so a group may be only a fragment of its pathway.

reaction | equation | compartment | EC | gene rule | PMID
Adenylate kinase | AMP + ATP <-> 2 ADP | cytosol | 2.7.4.3 | WP_015440407.1 | -
Adentylate kinase (GTP) | AMP + GTP <-> ADP + GDP | cytosol | 2.7.4.4 | WP_015440407.1 | -
Adenylate cyclase | ATP -> CAMP + Diphosphate | cytosol | 4.6.1.1 | WP_015442993.1 or WP_083908196.1 or (WP_015442993.1 and WP_051071283.1) | -
3',5'-cyclic-nucleotide phosphodiesterase | CAMP + H2O -> AMP + H+ | cytosol | 3.1.4.53 | WP_051071332.1 or WP_051071466.1 | -
ATP amine hydrolysis (spontaneous) | ATP + H+ + H2O -> ITP + Ammonium | cytosol | 3.5.4.18 | none (spontaneous) | -
Adentylate kinase (ITP) | AMP + ITP <-> ADP + IDP | cytosol | - | WP_015440407.1 | -
Nucleoside-triphosphatase (ITP) | H2O + ITP -> H+ + IDP + Phosphate | cytosol | 3.6.1.5 | WP_083908163.1 | -
Nucleoside triphosphate pyrophosphorylase (itp) | H2O + ITP -> H+ + IMP + Diphosphate | cytosol | 3.6.1.8 | WP_015442330.1 or WP_015442875.1 | -
5'-nucleotidase (IMP) | H2O + IMP -> Inosine + Phosphate | cytosol | 3.1.3.5 | WP_083908230.1 | -
Purine-nucleoside phosphorylase (Inosine) | Inosine + Phosphate <-> Hypoxanthine + Alpha-D-Ribose 1-phosphate | cytosol | 2.4.2.15 | WP_015440293.1 | -
Hypoxanthine dehydrogenase | H2O + Hypoxanthine + Nicotinamide adenine dinucleotide -> H+ + Nicotinamide adenine dinucleotide - reduced + Xanthine | cytosol | 1.17.1.4 | WP_015442095.1 or WP_015443062.1 | -
Purine-nucleoside phosphorylase (Xanthosine) | Phosphate + Xanthosine <-> Alpha-D-Ribose 1-phosphate + Xanthine | cytosol | 2.4.2.1 | WP_015440293.1 | -
Purine-nucleoside phosphorylase (Adenosine) | Adenosine + Phosphate <-> Adenine + Alpha-D-Ribose 1-phosphate | cytosol | 2.4.2.1 | WP_015440293.1 | -
Adenine deaminase | Adenine + H+ + H2O -> Hypoxanthine + Ammonium | cytosol | 3.5.4.2 | WP_015439612.1 or WP_015439726.1 | -
Hypoxanthine phosphoribosyltransferase (Hypoxanthine) | Hypoxanthine + 5-Phospho-alpha-D-ribose 1-diphosphate -> IMP + Diphosphate | cytosol | 2.4.2.8 | WP_015442096.1 | -
Purine-nucleoside phosphorylase (Deoxyinosine) | Deoxyinosine + Phosphate <-> 2-Deoxy-D-ribose 1-phosphate + Hypoxanthine | cytosol | 2.4.2.4 | WP_015440293.1 | -
Deoxyuridine phosphorylase | Deoxyuridine + Phosphate <-> 2-Deoxy-D-ribose 1-phosphate + Uracil | cytosol | 2.4.2.4 | WP_015440293.1 | -
Purine-nucleoside phosphorylase (Deoxyadenosine) | Deoxyadenosine + Phosphate <-> 2-Deoxy-D-ribose 1-phosphate + Adenine | cytosol | 2.4.2.1 | WP_015440293.1 | -
Purine-nucleoside phosphorylase (Deoxyguanosine) | Deoxyguanosine + Phosphate <-> 2-Deoxy-D-ribose 1-phosphate + Guanine | cytosol | 2.4.2.4 | WP_015440293.1 | -
Guanine deaminase | Guanine + H+ + H2O -> Ammonium + Xanthine | cytosol | 3.5.4.3 | WP_015443765.1 | -
Xanthine dehydrogenase | H2O + Nicotinamide adenine dinucleotide + Xanthine -> H+ + Nicotinamide adenine dinucleotide - reduced + Urate | cytosol | 1.17.1.4 | WP_015442095.1 or WP_015443062.1 | -
Xanthine phosphoribosyltransferase | 5-Phospho-alpha-D-ribose 1-diphosphate + Xanthine -> Diphosphate + Xanthosine 5'-phosphate | cytosol | 2.4.2.8 | WP_015442096.1 | -
5'-nucleotidase (XMP) | H2O + Xanthosine 5'-phosphate -> Phosphate + Xanthosine | cytosol | 3.1.3.5 | WP_083908230.1 | -
Guanine phosphoribosyltransferase | Guanine + 5-Phospho-alpha-D-ribose 1-diphosphate -> GMP + Diphosphate | cytosol | 2.4.2.8 | WP_015441556.1 or WP_015442096.1 | -
Guanylate kinase (GMP:ATP) | ATP + GMP <-> ADP + GDP | cytosol | 2.7.4.8 | WP_015441610.1 | -
5'-nucleotidase (GMP) | GMP + H2O -> Guanosine + Phosphate | cytosol | 3.1.3.5 | WP_083908230.1 | -
Purine-nucleoside phosphorylase (Guanosine) | Guanosine + Phosphate <-> Guanine + Alpha-D-Ribose 1-phosphate | cytosol | 2.4.2.15 | WP_015440293.1 | -
Pyrimidine-nucleoside phosphorylase (uracil) | Phosphate + Uridine <-> Alpha-D-Ribose 1-phosphate + Uracil | cytosol | 2.4.2.3 | WP_015441855.1 | -
Dihydrouracil dehydrogenase (NAD) | 5,6-dihydrouracil + Nicotinamide adenine dinucleotide <-> H+ + Nicotinamide adenine dinucleotide - reduced + Uracil | cytosol | 1.3.1.1 | - | -
Pyrimidine oxygenase | H+ + Nicotinamide adenine dinucleotide - reduced + O2 + Uracil -> Nicotinamide adenine dinucleotide + Ureidoacrylate peracid | cytosol | - | - | -
Peroxyureidoacrylate hydrolase | H2O + Ureidoacrylate peracid -> Carbamate + H+ + Peroxyaminoacrylate | cytosol | 3.5.1.110 | WP_083908502.1 | -
Carbamate deaminase | Carbamate + 2 H+ -> CO2 + Ammonium | cytosol | 4.2.1.104 | none (spontaneous) | -
Peroxyaminoacrylate reductase | Nicotinamide adenine dinucleotide - reduced + Peroxyaminoacrylate -> 3-Aminoacrylate + H2O + Nicotinamide adenine dinucleotide | cytosol | - | WP_015443400.1 | -
3-aminoacrylate hydrolase | 3-Aminoacrylate + H+ + H2O -> Malonate semialdehyde + Ammonium | cytosol | 3.5.1.- | WP_015443003.1 | -
Uracil phosphoribosyltransferase | 5-Phospho-alpha-D-ribose 1-diphosphate + Uracil -> Diphosphate + UMP | cytosol | 2.4.2.9 | WP_015440676.1 or WP_015441603.1 | -
5'-nucleotidase (UMP) | H2O + UMP -> Phosphate + Uridine | cytosol | 3.1.3.5 | WP_083908230.1 or WP_083908308.1 | -
Uridine kinase  ATPUridine | ATP + Uridine -> ADP + H+ + UMP | cytosol | 2.7.1.48 | WP_015440047.1 | -
UMP kinase | ATP + UMP <-> ADP + UDP | cytosol | 2.7.4.4 | WP_015441576.1 or WP_015442308.1 | -
Uridine kinase (GTP:Uridine) | GTP + Uridine -> GDP + H+ + UMP | cytosol | 2.7.1.48 | WP_015440047.1 | -
Adenine phosphoribosyltransferase | Adenine + 5-Phospho-alpha-D-ribose 1-diphosphate -> AMP + Diphosphate | cytosol | 2.4.2.8 | WP_015441556.1 | -
Cytosine deaminase | Cytosine + H+ + H2O -> Ammonium + Uracil | cytosol | 3.5.4.1 | WP_015439829.1 or WP_015442104.1 or WP_015442755.1 | -
Cytidylate kinase (CMP) | ATP + CMP <-> ADP + CDP | cytosol | 2.7.4.25 | WP_015441576.1 or WP_015442308.1 | -
Nucleoside-diphosphate kinase (ATP:CDP) | ATP + CDP <-> ADP + CTP | cytosol | 2.7.4.6 | WP_015441396.1 | -
Nucleoside-triphosphatase (CTP) | CTP + H2O -> CDP + H+ + Phosphate | cytosol | 3.6.1.5 | WP_083908163.1 | -
Pyruvate kinase(4) | CDP + H+ + Phosphoenolpyruvate -> CTP + Pyruvate | cytosol | 2.7.1.40 | WP_015441580.1 | -
Nucleoside triphosphate pyrophosphorylase (ctp) | CTP + H2O -> CMP + H+ + Diphosphate | cytosol | 3.6.1.8 | WP_015442875.1 | -
Ribonucleoside-diphosphate reductase (CDP) | CDP + Reduced thioredoxin -> DCDP + H2O + Oxidized thioredoxin | cytosol | 1.17.4.1 | WP_015443843.1 or (WP_015440979.1 and WP_015440980.1) | -
Cytidylate kinase (dCMP) | ATP + DCMP <-> ADP + DCDP | cytosol | 2.7.4.25 | WP_015441576.1 or WP_015442308.1 | -
Nucleoside-diphosphate kinase (ATP:dCDP) | ATP + DCDP <-> ADP + DCTP | cytosol | 2.7.4.6 | WP_015441396.1 | -
DCTP deaminase | DCTP + H+ + H2O -> DUTP + Ammonium | cytosol | 3.5.4.13 | WP_015443496.1 | -
DUTP diphosphatase | DUTP + H2O -> DUMP + H+ + Diphosphate | cytosol | 3.6.1.23 | WP_051071513.1 | -
5'-nucleotidase (dUMP) | DUMP + H2O -> Deoxyuridine + Phosphate | cytosol | 3.1.3.89 | WP_083908230.1 or WP_083908308.1 | -
Deoxyuridine kinase (ATP:Deoxyuridine) | ATP + Deoxyuridine -> ADP + DUMP + H+ | cytosol | 2.7.1.21 | WP_015442248.1 | -
Uridylate kinase (dUMP) | ATP + DUMP <-> ADP + DUDP | cytosol | 2.7.4.9 | WP_015442308.1 | -
Nucleoside-diphosphate kinase (ATP:dUDP) | ATP + DUDP <-> ADP + DUTP | cytosol | 2.7.4.6 | WP_015441396.1 | -
Nucleoside triphosphate pyrophosphorylase (dctp) | DCTP + H2O -> DCMP + H+ + Diphosphate | cytosol | 3.6.1.65 | WP_015442875.1 | -
5'-nucleotidase (dCMP) | DCMP + H2O -> Deoxycytidine + Phosphate | cytosol | 3.1.3.89 | WP_083908230.1 | -
Deoxycytidine deaminase | Deoxycytidine + H+ + H2O -> Deoxyuridine + Ammonium | cytosol | 3.5.4.5 | WP_015440195.1 or WP_015443482.1 | -
Diguanylate cyclase | 2 GTP -> 2 Diphosphate + Cyclic diguanosine monophosphate | cytosol | - | WP_015440040.1 or WP_015440154.1 or WP_015440261.1 or WP_015440336.1 or WP_015441538.1 or WP_015442244.1 or WP_015443583.1 or WP_015443831.1 or WP_051071269.1 or WP_051071355.1 or WP_051071400.1 or WP_051071495.1 or WP_083908311.1 | -
GTP diphosphohydrolase | GTP + 2 H2O -> GMP + 2 H+ + 2 Phosphate | cytosol | 3.6.1.5 | WP_015441557.1 | -
GTP amine hydrolysis (spontaneous) | GTP + H+ + H2O -> Ammonium + XTP | cytosol | - | none (spontaneous) | -
Nucleoside triphosphate pyrophosphorylase (xtp) | H2O + XTP -> H+ + Diphosphate + Xanthosine 5'-phosphate | cytosol | 3.6.1.66 | WP_015442330.1 | -
Guanylate cyclase | GTP -> 3',5'-Cyclic GMP + Diphosphate | cytosol | 4.6.1.2 | WP_015442993.1 | -
3',5'-cyclic-nucleotide phosphodiesterase | 3',5'-Cyclic GMP + H2O -> GMP + H+ | cytosol | 3.1.4.35 | WP_051071332.1 | -
Linear diguanylate phosphodiesterase | H2O + 5-Phosphoguanylyl(3->5)guanosine -> 2 GMP + H+ | cytosol | - | - | -
Nucleoside-diphosphate kinase (ATP:GDP) | ATP + GDP <-> ADP + GTP | cytosol | 2.7.4.6 | WP_015441396.1 | -
Nucleoside-diphosphate kinase (ATP:UDP) | ATP + UDP <-> ADP + UTP | cytosol | 2.7.4.6 | WP_015441396.1 | -
Nucleoside triphosphate pyrophosphorylase (utp) | H2O + UTP -> H+ + Diphosphate + UMP | cytosol | 3.6.1.8 | WP_015442875.1 | -
Nicotinate-nucleotide adenylyltransferase | ATP + H+ + Nicotinate D-ribonucleotide <-> Deamino-NAD+ + Diphosphate | cytosol | 2.7.7.18 | WP_083908370.1 | -
5'-nucleotidase (XMP) | H2O + Xanthosine 5'-phosphate -> Phosphate + Xanthosine | periplasm | 3.1.3.5 | WP_015439871.1 | -
5'-nucleotidase (IMP) | H2O + IMP -> Inosine + Phosphate | periplasm | 3.1.3.5 | WP_015439871.1 | -
5'-nucleotidase (UMP) | H2O + UMP -> Phosphate + Uridine | periplasm | 3.1.3.5 | WP_015439871.1 | -
5'-nucleotidase (dCMP) | DCMP + H2O -> Deoxycytidine + Phosphate | periplasm | 3.1.3.89 | WP_015439871.1 | -
5'-nucleotidase (CMP) | CMP + H2O -> Cytidine + Phosphate | cytosol | 3.1.3.91 | WP_083908230.1 | -
Cytidine deaminase | Cytidine + H+ + H2O -> Ammonium + Uridine | cytosol | 3.5.4.5 | WP_015440195.1 or WP_015443482.1 | -
ATP:cytidine 5'-phosphotransferase | ATP + Cytidine -> ADP + CMP + H+ | cytosol | 2.7.1.48 | WP_015440047.1 | -
Cytidine kinase (GTP) | Cytidine + GTP -> CMP + GDP + H+ | cytosol | 2.7.1.48 | WP_015440047.1 | -
5'-nucleotidase (CMP) | CMP + H2O -> Cytidine + Phosphate | periplasm | 3.1.3.91 | WP_015439871.1 | -
5'-nucleotidase (dTMP) | DTMP + H2O -> Phosphate + Thymidine | periplasm | 3.1.3.89 | WP_015439871.1 | -
5'-nucleotidase (dAMP) | DAMP + H2O -> Deoxyadenosine + Phosphate | periplasm | 3.1.3.89 | WP_015439871.1 | -
5'-nucleotidase (AMP) | AMP + H2O -> Adenosine + Phosphate | cytosol | 3.1.3.5 | WP_083908230.1 | -
Adenosine deaminase | Adenosine + H+ + H2O -> Inosine + Ammonium | cytosol | 3.5.4.4 | WP_015439613.1 or WP_015440675.1 or WP_015441101.1 | -
Adenosine kinase | Adenosine + ATP -> ADP + AMP + H+ | cytosol | 2.7.1.74 | WP_015440407.1 or WP_015440672.1 | -
5'-nucleotidase (AMP) | AMP + H2O -> Adenosine + Phosphate | periplasm | 3.1.3.5 | WP_015439871.1 | -
5'-nucleotidase (dGMP) | DGMP + H2O -> Deoxyguanosine + Phosphate | periplasm | 3.1.3.89 | WP_015439871.1 | -
5'-nucleotidase (GMP) | GMP + H2O -> Guanosine + Phosphate | periplasm | 3.1.3.5 | WP_015439871.1 | -
Nucleoside-triphosphatase (GTP) | GTP + H2O -> GDP + H+ + Phosphate | cytosol | 3.6.5.6 | WP_083908163.1 | -
Nucleoside triphosphate pyrophosphorylase (gtp) | GTP + H2O -> GMP + H+ + Diphosphate | cytosol | 3.6.1.8 | WP_015442875.1 | -
Nucleoside triphosphate pyrophosphorylase (atp) | ATP + H2O -> AMP + H+ + Diphosphate | cytosol | 3.6.1.8 | WP_015442875.1 | -
Pyruvate kinase(2) | H+ + Phosphoenolpyruvate + UDP -> Pyruvate + UTP | cytosol | 2.7.1.40 | WP_015441580.1 | -
Pyruvate kinase(3) | GDP + H+ + Phosphoenolpyruvate -> GTP + Pyruvate | cytosol | 2.7.1.40 | WP_015441580.1 | -
Ribonucleoside-diphosphate reductase (ADP) | ADP + Reduced thioredoxin -> DADP + H2O + Oxidized thioredoxin | cytosol | 1.17.4.1 | WP_015443843.1 or (WP_015440979.1 and WP_015440980.1) | -
Deoxyadenylate kinase | ATP + DAMP <-> ADP + DADP | cytosol | 2.7.4.3 | WP_015440407.1 or WP_015443832.1 | -
Nucleoside-diphosphate kinase (ATP:dADP) | ATP + DADP <-> ADP + DATP | cytosol | 2.7.4.6 | WP_015441396.1 | -
DATP amine hydrolysis (spontaneous) | DATP + H+ + H2O -> DITP + Ammonium | cytosol | - | none (spontaneous) | -
Nucleoside triphosphate pyrophosphorylase (ditp) | DITP + H2O -> DIMP + H+ + Diphosphate | cytosol | 3.6.1.66 | WP_015442330.1 or WP_015442875.1 | -
5'-nucleotidase (dIMP) | DIMP + H2O -> Deoxyinosine + Phosphate | cytosol | - | WP_083908230.1 | -
Nucleoside triphosphate pyrophosphorylase (datp) | DATP + H2O -> DAMP + H+ + Diphosphate | cytosol | 3.6.1.19 | WP_015442875.1 | -
5'-nucleotidase (dAMP) | DAMP + H2O -> Deoxyadenosine + Phosphate | cytosol | 3.1.3.89 | WP_083908230.1 | -
Deoxyadenosine deaminase | Deoxyadenosine + H+ + H2O -> Deoxyinosine + Ammonium | cytosol | 3.5.4.4 | WP_015439613.1 or WP_015441101.1 | -
Ribonucleoside-diphosphate reductase (GDP) | GDP + Reduced thioredoxin -> DGDP + H2O + Oxidized thioredoxin | cytosol | 1.17.4.1 | WP_015443843.1 or (WP_015440979.1 and WP_015440980.1) | -
Nucleoside-diphosphate kinase (ATP:dGDP) | ATP + DGDP <-> ADP + DGTP | cytosol | 2.7.4.6 | WP_015441396.1 | -
Nucleoside triphosphate pyrophosphorylase (dgtp) | DGTP + H2O -> DGMP + H+ + Diphosphate | cytosol | 3.6.1.19 | WP_015442875.1 | -
5'-nucleotidase (dGMP) | DGMP + H2O -> Deoxyguanosine + Phosphate | cytosol | 3.1.3.89 | WP_083908230.1 | -
Nucleoside triphosphate tripolyhydrolase | DGTP + H2O -> Deoxyguanosine + Inorganic triphosphate | cytosol | 3.1.5.1 | WP_083908581.1 | -
Ribonucleoside-diphosphate reductase (UDP) | Reduced thioredoxin + UDP -> DUDP + H2O + Oxidized thioredoxin | cytosol | 1.17.4.1 | WP_015443843.1 or (WP_015440979.1 and WP_015440980.1) | -
Ribonucleoside-triphosphate reductase (ATP) (flavodoxin) | ATP + Flavodoxin (reduced) - obsolete -> DATP + H2O + Flavodoxin (oxidized) - obsolete | cytosol | - | - | -
DTMP kinase | ATP + DTMP <-> ADP + DTDP | cytosol | 2.7.4.9 | WP_015439909.1 | -
Nucleoside-diphosphate kinase (ATP:dTDP) | ATP + DTDP <-> ADP + DTTP | cytosol | 2.7.4.6 | WP_015441396.1 | -
Nucleoside triphosphate pyrophosphorylase (dttp) | DTTP + H2O -> DTMP + H+ + Diphosphate | cytosol | 3.6.1.19 | WP_015442875.1 | -
5'-nucleotidase (dTMP) | DTMP + H2O -> Phosphate + Thymidine | cytosol | 3.1.3.89 | WP_083908230.1 or WP_083908308.1 | -
Thymidine kinase (ATP:thymidine) | ATP + Thymidine -> ADP + DTMP + H+ | cytosol | 2.7.1.21 | WP_015442248.1 | -

Subsystem: Nucleotide Salvage Pathway